Organism: Clostridium tagluense. Proteins placed by automatic annotation (unreviewed entries).

Sub-pathway: spermidine from putrescine
Step 1 of 1: spermidine synthase (EC 2.5.1.16). Genes: speE (Ctaglu_25540, A0A401UN51)
  S-adenosyl 3-(methylsulfanyl)propylamine + putrescine = S-methyl-5'-thioadenosine + spermidine + H(+) [RHEA:12721]

Pathway: spermidine biosynthesis (amine and polyamine biosynthesis) in Clostridium tagluense.
